L-arabinose degradation via L-ribulose in Flavobacterium agri

Class: Carbohydrate degradation. Proteins placed by automatic annotation (unreviewed entries).

Sub-pathway: D-xylulose 5-phosphate from L-arabinose (bacterial route)
Step 1 of 3: L-arabinose isomerase (EC 5.3.1.4). Genes: araA (HZF10_06530, A0A7Y8Y0X6)
  beta-L-arabinopyranose = L-ribulose [RHEA:14821]
Step 2 of 3: ribulokinase (EC 2.7.1.16). Genes: HZF10_06520 (A0A7Y8Y1B1)
  L-ribulose + ATP = L-ribulose 5-phosphate + ADP + H(+) [RHEA:22072]
